Pathway: Terpenoid backbone biosynthesis - Paenibacillus marchantiae
KEGG pathway pmah00900
Organism: Paenibacillus marchantiae (Prokaryotes > Bacteria > Bacilli > Paenibacillus)
Projected from a reference pathway through KEGG orthologs, so not all of it need apply to this organism.
Class: Metabolism > Metabolism of terpenoids and polyketides

C5 isoprenoid biosynthesis, non-mevalonate pathway (module M00096, complete in this genome)
(1) D-Glyceraldehyde 3-phosphate + Pyruvate <=> 1-Deoxy-D-xylulose 5-phosphate. Pyruvate + D-Glyceraldehyde 3-phosphate <=> 1-Deoxy-D-xylulose 5-phosphate + CO2 (R05636, EC 2.2.1.7). Catalysed by 1-deoxy-D-xylulose-5-phosphate synthase: dxs (PTQ21_26015).
(2) 1-Deoxy-D-xylulose 5-phosphate => 2-C-Methyl-D-erythritol 4-phosphate. 2-C-Methyl-D-erythritol 4-phosphate + NADP+ <=> 1-Deoxy-D-xylulose 5-phosphate + NADPH + H+ (R05688, EC 1.1.1.267). Catalysed by 1-deoxy-D-xylulose-5-phosphate reductoisomerase: PTQ21_16675.
(3) 2-C-Methyl-D-erythritol 4-phosphate => 4-(Cytidine 5'-diphospho)-2-C-methyl-D-erythritol. 2-C-Methyl-D-erythritol 4-phosphate + CTP <=> 4-(Cytidine 5'-diphospho)-2-C-methyl-D-erythritol + Diphosphate (R05633, EC 2.7.7.60). Catalysed by 2-C-methyl-D-erythritol 4-phosphate cytidylyltransferase: ispD (PTQ21_01825).
(4) 4-(Cytidine 5'-diphospho)-2-C-methyl-D-erythritol => 2-Phospho-4-(cytidine 5'-diphospho)-2-C-methyl-D-erythritol. 4-(Cytidine 5'-diphospho)-2-C-methyl-D-erythritol + ATP <=> 2-Phospho-4-(cytidine 5'-diphospho)-2-C-methyl-D-erythritol + ADP (R05634, EC 2.7.1.148). Catalysed by 4-diphosphocytidyl-2-C-methyl-D-erythritol kinase: ispE (PTQ21_05355).
(5) 2-Phospho-4-(cytidine 5'-diphospho)-2-C-methyl-D-erythritol => 2-C-Methyl-D-erythritol 2,4-cyclodiphosphate. 2-Phospho-4-(cytidine 5'-diphospho)-2-C-methyl-D-erythritol <=> 2-C-Methyl-D-erythritol 2,4-cyclodiphosphate + CMP (R05637, EC 4.6.1.12). Catalysed by 2-C-methyl-D-erythritol 2,4-cyclodiphosphate synthase: ispF (PTQ21_01820).
(6) 2-C-Methyl-D-erythritol 2,4-cyclodiphosphate => 1-Hydroxy-2-methyl-2-butenyl 4-diphosphate. 2-C-Methyl-D-erythritol 2,4-cyclodiphosphate + 2 Reduced ferredoxin <=> 1-Hydroxy-2-methyl-2-butenyl 4-diphosphate + H2O + 2 Oxidized ferredoxin (R08689, EC 1.17.7.1). Catalysed by (E)-4-hydroxy-3-methylbut-2-enyl-diphosphate synthase: ispG (PTQ21_30455). Alternatively: 1-Hydroxy-2-methyl-2-butenyl 4-diphosphate + H2O + Oxidized flavodoxin <=> 2-C-Methyl-D-erythritol 2,4-cyclodiphosphate + Reduced flavodoxin (R10859, EC 1.17.7.3). Catalysed by (E)-4-hydroxy-3-methylbut-2-enyl-diphosphate synthase: ispG.
(7) 1-Hydroxy-2-methyl-2-butenyl 4-diphosphate => Isopentenyl diphosphate. 1-Hydroxy-2-methyl-2-butenyl 4-diphosphate + 2 Reduced ferredoxin + 2 H+ <=> Isopentenyl diphosphate + 2 Oxidized ferredoxin + H2O (R05884, EC 1.17.7.4). Catalysed by 4-hydroxy-3-methylbut-2-en-1-yl diphosphate reductase: PTQ21_14425.
(8) Isopentenyl diphosphate <=> Dimethylallyl diphosphate (R01123, EC 5.3.3.2). Catalysed by isopentenyl-diphosphate Delta-isomerase: fni (PTQ21_02550).

C10-C20 isoprenoid biosynthesis, bacteria (module M00364, complete in this genome)
(1) Dimethylallyl diphosphate + Isopentenyl diphosphate => Geranyl diphosphate. Dimethylallyl diphosphate + Isopentenyl diphosphate <=> Diphosphate + Geranyl diphosphate (R01658, EC 2.5.1.1). Catalysed by geranylgeranyl diphosphate synthase, type II: PTQ21_26020.
(2) Geranyl diphosphate + Isopentenyl diphosphate => trans,trans-Farnesyl diphosphate. Geranyl diphosphate + Isopentenyl diphosphate <=> Diphosphate + trans,trans-Farnesyl diphosphate (R02003, EC 2.5.1.10). Catalysed by geranylgeranyl diphosphate synthase, type II: PTQ21_26020.
(3) trans,trans-Farnesyl diphosphate + Isopentenyl diphosphate => Geranylgeranyl diphosphate. trans,trans-Farnesyl diphosphate + Isopentenyl diphosphate <=> Diphosphate + Geranylgeranyl diphosphate (R02061, EC 2.5.1.29). Catalysed by geranylgeranyl diphosphate synthase, type II: PTQ21_26020.

Further reactions
* trans-Anhydromevalonate 5-phosphate => Isopentenyl phosphate. trans-Anhydromevalonate 5-phosphate <=> Isopentenyl phosphate + CO2 (R12895, EC 4.1.1.126). Catalysed by flavin prenyltransferase: PTQ21_25525.
* 1-Hydroxy-2-methyl-2-butenyl 4-diphosphate => Dimethylallyl diphosphate. Dimethylallyl diphosphate + 2 Oxidized ferredoxin + H2O <=> 1-Hydroxy-2-methyl-2-butenyl 4-diphosphate + 2 Reduced ferredoxin + 2 H+ (R08210, EC 1.17.7.4). Catalysed by 4-hydroxy-3-methylbut-2-en-1-yl diphosphate reductase: PTQ21_14425.
* trans,trans-Farnesyl diphosphate => di-trans,poly-cis-Undecaprenyl diphosphate. trans,trans-Farnesyl diphosphate + 8 Isopentenyl diphosphate <=> di-trans,poly-cis-Undecaprenyl diphosphate + 8 Diphosphate (R06447, EC 2.5.1.31). Catalysed by undecaprenyl diphosphate synthase: PTQ21_16665, PTQ21_28520.
* trans,trans-Farnesyl diphosphate => all-trans-Heptaprenyl diphosphate. trans,trans-Farnesyl diphosphate + 4 Isopentenyl diphosphate <=> all-trans-Heptaprenyl diphosphate + 4 Diphosphate (R09247, EC 2.5.1.30). Catalysed by heptaprenyl diphosphate synthase component 1: PTQ21_25540; heptaprenyl diphosphate synthase component 2: PTQ21_25520.

Modules complete in this genome
* C10-C20 isoprenoid biosynthesis, bacteria (M00364)
* C5 isoprenoid biosynthesis, non-mevalonate pathway (M00096)
